Organism: Cyanidioschyzon merolae
Source: MapMan bin assignment (Mercator4 X4, Ensembl Plants 39)

Genes assigned to this bin (2):
- CYME_CMC018C (similar to vesicle-associated membrane protein 7)
- CYME_CMH176C (similar to synaptobrevin-type protein transport protein)

MapMan bin: Vesicle trafficking > SNARE target membrane recognition and fusion complexes > R-type SNARE longin components > VAMP7-type protein
Identifier: 22.8.5.1
Parent bin: Vesicle trafficking > SNARE target membrane recognition and fusion complexes > R-type SNARE longin components
